Organism: Phytophthora infestans. Proteins placed by automatic annotation (unreviewed entries).

Sub-pathway: L-leucine from 3-methyl-2-oxobutanoate
Step 3 of 4: 3-isopropylmalate dehydrogenase (EC 1.1.1.85). Genes: GN244_ATG00582 (A0A833TMS2)
  (2R,3S)-3-isopropylmalate + NAD(+) = 4-methyl-2-oxopentanoate + CO2 + NADH [RHEA:32271]

Not placed at a step:
Other members. Genes: GN244_ATG07197 (A0A833SY35)

Pathway: L-leucine biosynthesis (amino-acid biosynthesis) in Phytophthora infestans.
